AGORA2 Providencia sneebia DSM 19967: Fatty acid synthesis
Organism: Providencia sneebia DSM 19967
131 reactions and 13 genes.
Reactions are grouped by the subsystem they have in other AGORA2 strains.

reaction | equation | compartment | EC | gene rule | PMID
10-methyl-trans-undec-2-enoyl-ACPNAD+ oxidoreductase (A-specific) | 10-methyl-trans-undec-2-enoyl-ACP + proton + Nicotinamide adenine dinucleotide - reduced → 10-methyl-undecanoyl-ACP + Nicotinamide adenine dinucleotide | cytoplasm | 1.3.1.9 | OO7_RS08435 | -
10-methyl-undecanoyl-ACPmalonyl-[acyl-carrier-protein] C-acyltransferase (decarboxylating) | 10-methyl-undecanoyl-ACP + proton + Malonyl-[acyl-carrier protein] → 12-methyl-3-oxo-tridecanoyl-ACP + acyl carrier protein + Carbon dioxide | cytoplasm | 2.3.1.41 | OO7_RS10550 and OO7_RS10570 | -
12-methyl-3-oxo-tridecanoyl-ACPNADP+ oxidoreductase | 12-methyl-3-oxo-tridecanoyl-ACP + proton + Nicotinamide adenine dinucleotide phosphate - reduced ⇌ 12-methyl-3-hydroxy-tridecanoyl-ACP + Nicotinamide adenine dinucleotide phosphate | cytoplasm | 1.1.1.100 | OO7_RS15380 or OO7_RS02210 or OO7_RS10560 | -
Fatty-acyl-ACP synthase (n-C14:0ACP), reversed | acyl carrier protein + Carbon dioxide + Water + Myristoyl-ACP (n-C14:0ACP) + 2 Nicotinamide adenine dinucleotide phosphate → Dodecanoyl-ACP (n-C12:0ACP) + 3 proton + Malonyl-[acyl-carrier protein] + 2 Nicotinamide adenine dinucleotide phosphate - reduced | cytoplasm | - | - | -
3-oxoacyl-[acyl-carrier-protein] synthase (n-C14:0) | Dodecanoyl-ACP (n-C12:0ACP) + proton + Malonyl-[acyl-carrier protein] → 3-Oxotetradecanoyl-[acyl-carrier protein] + acyl carrier protein + Carbon dioxide | cytoplasm | 2.3.1.41 | (OO7_RS10570 and OO7_RS10550) or OO7_RS11560 | -
3-oxoacyl-[acyl-carrier-protein] reductase (n-C14:0) | 3-Oxotetradecanoyl-[acyl-carrier protein] + proton + Nicotinamide adenine dinucleotide phosphate - reduced ⇌ (R)-3-Hydroxytetradecanoyl-[acyl-carrier protein] + Nicotinamide adenine dinucleotide phosphate | cytoplasm | 1.1.1.100 | OO7_RS10560 or OO7_RS02210 or OO7_RS15380 | -
3-hydroxyacyl-[acyl-carrier-protein] dehydratase (n-C14:0) | (R)-3-Hydroxytetradecanoyl-[acyl-carrier protein] → Water + trans-Tetradec-2-enoyl-[acyl-carrier protein] | cytoplasm | 4.2.1.59 | - | -
enoyl-[acyl-carrier-protein] reductase (NADH) (n-C14:0) | proton + Nicotinamide adenine dinucleotide - reduced + trans-Tetradec-2-enoyl-[acyl-carrier protein] → Myristoyl-ACP (n-C14:0ACP) + Nicotinamide adenine dinucleotide | cytoplasm | 1.3.1.9 | OO7_RS08435 | -
3-oxoacyl-[acyl-carrier-protein] synthase (n-C16:0) | proton + Malonyl-[acyl-carrier protein] + Myristoyl-ACP (n-C14:0ACP) → 3-Oxohexadecanoyl-[acyl-carrier protein] + acyl carrier protein + Carbon dioxide | cytoplasm | 2.3.1.41 | (OO7_RS10570 and OO7_RS10550) or OO7_RS11560 | -
3-oxoacyl-[acyl-carrier-protein] reductase (n-C16:0) | 3-Oxohexadecanoyl-[acyl-carrier protein] + proton + Nicotinamide adenine dinucleotide phosphate - reduced ⇌ R-3-hydroxypalmitoyl-[acyl-carrier protein] + Nicotinamide adenine dinucleotide phosphate | cytoplasm | 1.1.1.100 | OO7_RS10560 or OO7_RS02210 or OO7_RS15380 | -
3-oxoacyl-[acyl-carrier-protein] synthase (n-C10:0) | proton + Malonyl-[acyl-carrier protein] + Octanoyl-ACP (n-C8:0ACP) → 3-Oxodecanoyl-[acyl-carrier protein] + acyl carrier protein + Carbon dioxide | cytoplasm | 2.3.1.41 | (OO7_RS10550 and OO7_RS10570) or OO7_RS11560 | -
3-oxoacyl-[acyl-carrier-protein] reductase (n-C10:0) | 3-Oxodecanoyl-[acyl-carrier protein] + proton + Nicotinamide adenine dinucleotide phosphate - reduced ⇌ (R)-3-Hydroxydecanoyl-[acyl-carrier protein] + Nicotinamide adenine dinucleotide phosphate | cytoplasm | 1.1.1.100 | OO7_RS15380 or OO7_RS10560 or OO7_RS02210 | -
3-hydroxyacyl-[acyl-carrier-protein] dehydratase (n-C10:0) | (R)-3-Hydroxydecanoyl-[acyl-carrier protein] → Water + trans-Dec-2-enoyl-[acyl-carrier protein] | cytoplasm | 4.2.1.59 | - | -
enoyl-[acyl-carrier-protein] reductase (NADH) (n-C10:0) | proton + Nicotinamide adenine dinucleotide - reduced + trans-Dec-2-enoyl-[acyl-carrier protein] → Decanoyl-ACP (n-C10:0ACP) + Nicotinamide adenine dinucleotide | cytoplasm | 1.3.1.9 | OO7_RS08435 | -
3-oxoacyl-[acyl-carrier-protein] synthase (n-C12:0) | Decanoyl-ACP (n-C10:0ACP) + proton + Malonyl-[acyl-carrier protein] → 3-Oxododecanoyl-[acyl-carrier protein] + acyl carrier protein + Carbon dioxide | cytoplasm | 2.3.1.41 | (OO7_RS10570 and OO7_RS10550) or OO7_RS11560 | -
3-oxoacyl-[acyl-carrier-protein] reductase (n-C12:0) | 3-Oxododecanoyl-[acyl-carrier protein] + proton + Nicotinamide adenine dinucleotide phosphate - reduced ⇌ (R)-3-Hydroxydodecanoyl-[acyl-carrier protein] + Nicotinamide adenine dinucleotide phosphate | cytoplasm | 1.1.1.100 | OO7_RS02210 or OO7_RS10560 or OO7_RS15380 | -
3-hydroxyacyl-[acyl-carrier-protein] dehydratase (n-C12:0) | (R)-3-Hydroxydodecanoyl-[acyl-carrier protein] → Water + trans-Dodec-2-enoyl-[acyl-carrier protein] | cytoplasm | 4.2.1.59 | - | -
enoyl-[acyl-carrier-protein] reductase (NADH) (n-C12:0) | proton + Nicotinamide adenine dinucleotide - reduced + trans-Dodec-2-enoyl-[acyl-carrier protein] → Dodecanoyl-ACP (n-C12:0ACP) + Nicotinamide adenine dinucleotide | cytoplasm | 1.3.1.9 | OO7_RS08435 | -
10-methyl-dodecanoyl-ACPmalonyl-[acyl-carrier-protein] C-acyltransferase (decarboxylating) | 10-methyl-dodecanoyl-ACP + proton + Malonyl-[acyl-carrier protein] → 12-methyl-3-oxo-tetra-decanoyl-ACP + acyl carrier protein + Carbon dioxide | cytoplasm | 2.3.1.41 | OO7_RS10550 and OO7_RS10570 | -
12-methyl-3-oxo-tetra-decanoyl-ACPNADP+ oxidoreductase | 12-methyl-3-oxo-tetra-decanoyl-ACP + proton + Nicotinamide adenine dinucleotide phosphate - reduced ⇌ 12-methyl-3-hydroxy-tetra-decanoyl-ACP + Nicotinamide adenine dinucleotide phosphate | cytoplasm | 1.1.1.100 | OO7_RS15380 or OO7_RS02210 or OO7_RS10560 | -
12-methyl-3-hydroxy-tetra-decanoyl-ACP hydro-lyase | 12-methyl-3-hydroxy-tetra-decanoyl-ACP → 12-methyl-trans-tetra-dec-2-enoyl-ACP + Water | cytoplasm | 4.2.1.59 | - | -
12-methyl-trans-tetra-dec-2-enoyl-ACPNAD+ oxidoreductase (A-specific) | 12-methyl-trans-tetra-dec-2-enoyl-ACP + proton + Nicotinamide adenine dinucleotide - reduced → 12-methyl-tetra-decanoyl-ACP + Nicotinamide adenine dinucleotide | cytoplasm | 1.3.1.9 | OO7_RS08435 | -
12-methyl-tetra-decanoyl-ACPmalonyl-[acyl-carrier-protein] C-acyltransferase (decarboxylating) | 12-methyl-tetra-decanoyl-ACP + proton + Malonyl-[acyl-carrier protein] → 14-methyl-3-oxo-hexa-decanoyl-ACP + acyl carrier protein + Carbon dioxide | cytoplasm | 2.3.1.41 | OO7_RS10550 and OO7_RS10570 | -
14-methyl-3-oxo-hexa-decanoyl-ACPNADP+ oxidoreductase | 14-methyl-3-oxo-hexa-decanoyl-ACP + proton + Nicotinamide adenine dinucleotide phosphate - reduced ⇌ 14-methyl-3-hydroxy-hexa-decanoyl-ACP + Nicotinamide adenine dinucleotide phosphate | cytoplasm | 1.1.1.100 | OO7_RS02210 or OO7_RS10560 or OO7_RS15380 | -
14-methyl-3-hydroxy-hexa-decanoyl-ACP hydro-lyase | 14-methyl-3-hydroxy-hexa-decanoyl-ACP → 14-methyl-trans-hexa-dec-2-enoyl-ACP + Water | cytoplasm | 4.2.1.59 | - | -
14-methyl-trans-hexa-dec-2-enoyl-ACPNAD+ oxidoreductase (A-specific) | 14-methyl-trans-hexa-dec-2-enoyl-ACP + proton + Nicotinamide adenine dinucleotide - reduced → 14-methyl-hexa-decanoyl-ACP + Nicotinamide adenine dinucleotide | cytoplasm | 1.3.1.9 | OO7_RS08435 | -
11-methyl-dodecanoyl-ACPmalonyl-[acyl-carrier-protein] C-acyltransferase (decarboxylating) | 11-methyl-dodecanoyl-ACP + proton + Malonyl-[acyl-carrier protein] → 13-methyl-3-oxo-tetra-decanoyl-ACP + acyl carrier protein + Carbon dioxide | cytoplasm | 2.3.1.41 | OO7_RS10550 and OO7_RS10570 | -
13-methyl-3-oxo-tetra-decanoyl-ACPNADP+ oxidoreductase | 13-methyl-3-oxo-tetra-decanoyl-ACP + proton + Nicotinamide adenine dinucleotide phosphate - reduced ⇌ 13-methyl-3-hydroxy-tetra-decanoyl-ACP + Nicotinamide adenine dinucleotide phosphate | cytoplasm | 1.1.1.100 | OO7_RS02210 or OO7_RS10560 or OO7_RS15380 | -
13-methyl-3-hydroxy-tetra-decanoyl-ACP hydro-lyase | 13-methyl-3-hydroxy-tetra-decanoyl-ACP → 13-methyl-trans-tetra-dec-2-enoyl-ACP + Water | cytoplasm | 4.2.1.59 | - | -
13-methyl-trans-tetra-dec-2-enoyl-ACPNAD+ oxidoreductase (A-specific) | 13-methyl-trans-tetra-dec-2-enoyl-ACP + proton + Nicotinamide adenine dinucleotide - reduced → 13-methyl-tetra-decanoyl-ACP + Nicotinamide adenine dinucleotide | cytoplasm | 1.3.1.9 | OO7_RS08435 | -
13-methyl-tetra-decanoyl-ACPmalonyl-[acyl-carrier-protein] C-acyltransferase (decarboxylating) | 13-methyl-tetra-decanoyl-ACP + proton + Malonyl-[acyl-carrier protein] → 15-methyl-3-oxo-hexa-decanoyl-ACP + acyl carrier protein + Carbon dioxide | cytoplasm | 2.3.1.41 | OO7_RS10570 and OO7_RS10550 | -
15-methyl-3-oxo-hexa-decanoyl-ACPNADP+ oxidoreductase | 15-methyl-3-oxo-hexa-decanoyl-ACP + proton + Nicotinamide adenine dinucleotide phosphate - reduced ⇌ 15-methyl-3-hydroxy-hexa-decanoyl-ACP + Nicotinamide adenine dinucleotide phosphate | cytoplasm | 1.1.1.100 | OO7_RS15380 or OO7_RS02210 or OO7_RS10560 | -
15-methyl-3-hydroxy-hexa-decanoyl-ACP hydro-lyase | 15-methyl-3-hydroxy-hexa-decanoyl-ACP → 15-methyl-trans-hexa-dec-2-enoyl-ACP + Water | cytoplasm | 4.2.1.59 | - | -
15-methyl-trans-hexa-dec-2-enoyl-ACPNAD+ oxidoreductase (A-specific) | 15-methyl-trans-hexa-dec-2-enoyl-ACP + proton + Nicotinamide adenine dinucleotide - reduced → 15-methyl-hexa-decanoyl-ACP + Nicotinamide adenine dinucleotide | cytoplasm | 1.3.1.9 | OO7_RS08435 | -
12-methyl-tridecanoyl-ACPmalonyl-[acyl-carrier-protein] C-acyltransferase (decarboxylating) | 12-methyl-tridecanoyl-ACP + proton + Malonyl-[acyl-carrier protein] → 14-methyl-3-oxo-pentadecanoyl-ACP + acyl carrier protein + Carbon dioxide | cytoplasm | 2.3.1.41 | OO7_RS10570 and OO7_RS10550 | -
14-methyl-3-oxo-pentadecanoyl-ACPNADP+ oxidoreductase | 14-methyl-3-oxo-pentadecanoyl-ACP + proton + Nicotinamide adenine dinucleotide phosphate - reduced ⇌ 14-methyl-3-hydroxy-pentadecanoyl-ACP + Nicotinamide adenine dinucleotide phosphate | cytoplasm | 1.1.1.100 | OO7_RS15380 or OO7_RS02210 or OO7_RS10560 | -
3-oxoacyl-[acyl-carrier-protein] synthase (n-C18:0) | proton + Malonyl-[acyl-carrier protein] + Palmitoyl-ACP (n-C16:0ACP) → 3-Oxooctadecanoyl-[acyl-carrier protein] + acyl carrier protein + Carbon dioxide | cytoplasm | 2.3.1.41 | OO7_RS10550 and OO7_RS10570 | -
3-oxoacyl-[acyl-carrier-protein] reductase (n-C18:0) | 3-Oxooctadecanoyl-[acyl-carrier protein] + proton + Nicotinamide adenine dinucleotide phosphate - reduced ⇌ (R)-3-Hydroxyoctadecanoyl-[acyl-carrier protein] + Nicotinamide adenine dinucleotide phosphate | cytoplasm | 1.1.1.100 | OO7_RS02210 or OO7_RS10560 or OO7_RS15380 | -
3-hydroxyacyl-[acyl-carrier-protein] dehydratase (n-C18:0) | (R)-3-Hydroxyoctadecanoyl-[acyl-carrier protein] → Water + trans-octadec-2-enoyl-[acyl-carrier protein] | cytoplasm | 4.2.1.59 | - | -
enoyl-[acyl-carrier-protein] reductase (NADH) (n-C18:0) | proton + Nicotinamide adenine dinucleotide - reduced + trans-octadec-2-enoyl-[acyl-carrier protein] → Nicotinamide adenine dinucleotide + Octadecanoyl-ACP (n-C18:0ACP) | cytoplasm | 1.3.1.9 | OO7_RS08435 | -
2-methylpropionyl-ACPmalonyl-[acyl-carrier-protein] C-acyltransferase (decarboxylating) | 2-methylpropionyl-ACP,isobutyryl-ACP + proton + Malonyl-[acyl-carrier protein] → 4-methyl-3-oxo-pentanoyl-ACP + acyl carrier protein + Carbon dioxide | cytoplasm | 2.3.1.41 | OO7_RS10570 and OO7_RS10550 | -
4-methyl-3-oxo-pentanoyl-ACPNADP+ oxidoreductase | 4-methyl-3-oxo-pentanoyl-ACP + proton + Nicotinamide adenine dinucleotide phosphate - reduced ⇌ 4-methyl-3-hydroxy-pentanoyl-ACP + Nicotinamide adenine dinucleotide phosphate | cytoplasm | 1.1.1.100 | OO7_RS15380 or OO7_RS10560 or OO7_RS02210 | -
3-methylbutanoyl-ACPmalonyl-[acyl-carrier-protein] C-acyltransferase (decarboxylating) | 3-methylbutanoyl-ACP,isovaleryl-ACP + proton + Malonyl-[acyl-carrier protein] → 5-methyl-3-oxo-hexanoyl-ACP + acyl carrier protein + Carbon dioxide | cytoplasm | 2.3.1.41 | OO7_RS10570 and OO7_RS10550 | -
5-methyl-3-oxo-hexanoyl-ACPNADP+ oxidoreductase | 5-methyl-3-oxo-hexanoyl-ACP + proton + Nicotinamide adenine dinucleotide phosphate - reduced ⇌ 5-methyl-3-hydroxy-hexanoyl-ACP + Nicotinamide adenine dinucleotide phosphate | cytoplasm | 1.1.1.100 | OO7_RS10560 or OO7_RS02210 or OO7_RS15380 | -
5-methyl-3-hydroxy-hexanoyl-ACP hydro-lyase | 5-methyl-3-hydroxy-hexanoyl-ACP → 5-methyl-trans-hex-2-enoyl-ACP + Water | cytoplasm | 4.2.1.59 | - | -
5-methyl-trans-hex-2-enoyl-ACPNAD+ oxidoreductase (A-specific) | 5-methyl-trans-hex-2-enoyl-ACP + proton + Nicotinamide adenine dinucleotide - reduced → 5-methyl-hexanoyl-ACP + Nicotinamide adenine dinucleotide | cytoplasm | 1.3.1.9 | OO7_RS08435 | -
5-methyl-hexanoyl-ACPmalonyl-[acyl-carrier-protein] C-acyltransferase (decarboxylating) | 5-methyl-hexanoyl-ACP + proton + Malonyl-[acyl-carrier protein] → 7-methyl-3-oxo-octanoyl-ACP + acyl carrier protein + Carbon dioxide | cytoplasm | 2.3.1.41 | OO7_RS10570 and OO7_RS10550 | -
7-methyl-3-oxo-octanoyl-ACPNADP+ oxidoreductase | 7-methyl-3-oxo-octanoyl-ACP + proton + Nicotinamide adenine dinucleotide phosphate - reduced ⇌ 7-methyl-3-hydroxy-octanoyl-ACP + Nicotinamide adenine dinucleotide phosphate | cytoplasm | 1.1.1.100 | OO7_RS15380 or OO7_RS02210 or OO7_RS10560 | -
7-methyl-3-hydroxy-octanoyl-ACP hydro-lyase | 7-methyl-3-hydroxy-octanoyl-ACP → 7-methyl-trans-oct-2-enoyl-ACP + Water | cytoplasm | 4.2.1.59 | - | -
7-methyl-trans-oct-2-enoyl-ACPNAD+ oxidoreductase (A-specific) | 7-methyl-trans-oct-2-enoyl-ACP + proton + Nicotinamide adenine dinucleotide - reduced → 7-methyl-octanoyl-ACP + Nicotinamide adenine dinucleotide | cytoplasm | 1.3.1.9 | OO7_RS08435 | -
7-methyl-octanoyl-ACPmalonyl-[acyl-carrier-protein] C-acyltransferase (decarboxylating) | 7-methyl-octanoyl-ACP + proton + Malonyl-[acyl-carrier protein] → 9-methyl-3-oxo-decanoyl-ACP + acyl carrier protein + Carbon dioxide | cytoplasm | 2.3.1.41 | OO7_RS10550 and OO7_RS10570 | -
9-methyl-3-oxo-decanoyl-ACPNADP+ oxidoreductase | 9-methyl-3-oxo-decanoyl-ACP + proton + Nicotinamide adenine dinucleotide phosphate - reduced ⇌ 9-methyl-3-hydroxy-decanoyl-ACP + Nicotinamide adenine dinucleotide phosphate | cytoplasm | 1.1.1.100 | OO7_RS15380 or OO7_RS02210 or OO7_RS10560 | -
9-methyl-3-hydroxy-decanoyl-ACP hydro-lyase | 9-methyl-3-hydroxy-decanoyl-ACP → 9-methyl-trans-dec-2-enoyl-ACP + Water | cytoplasm | 4.2.1.59 | - | -
9-methyl-trans-dec-2-enoyl-ACPNAD+ oxidoreductase (A-specific) | 9-methyl-trans-dec-2-enoyl-ACP + proton + Nicotinamide adenine dinucleotide - reduced → 9-methyl-decanoyl-ACP + Nicotinamide adenine dinucleotide | cytoplasm | 1.3.1.9 | OO7_RS08435 | -
9-methyl-decanoyl-ACPmalonyl-[acyl-carrier-protein] C-acyltransferase (decarboxylating) | 9-methyl-decanoyl-ACP + proton + Malonyl-[acyl-carrier protein] → 11-methyl-3-oxo-dodecanoyl-ACP + acyl carrier protein + Carbon dioxide | cytoplasm | 2.3.1.41 | OO7_RS10570 and OO7_RS10550 | -
11-methyl-3-oxo-dodecanoyl-ACPNADP+ oxidoreductase | 11-methyl-3-oxo-dodecanoyl-ACP + proton + Nicotinamide adenine dinucleotide phosphate - reduced ⇌ 11-methyl-3-hydroxy-dodecanoyl-ACP + Nicotinamide adenine dinucleotide phosphate | cytoplasm | 1.1.1.100 | OO7_RS10560 or OO7_RS02210 or OO7_RS15380 | -
11-methyl-3-hydroxy-dodecanoyl-ACP hydro-lyase | 11-methyl-3-hydroxy-dodecanoyl-ACP → 11-methyl-trans-dodec-2-enoyl-ACP + Water | cytoplasm | 4.2.1.59 | - | -
11-methyl-trans-dodec-2-enoyl-ACPNAD+ oxidoreductase (A-specific) | 11-methyl-trans-dodec-2-enoyl-ACP + proton + Nicotinamide adenine dinucleotide - reduced → 11-methyl-dodecanoyl-ACP + Nicotinamide adenine dinucleotide | cytoplasm | 1.3.1.9 | OO7_RS08435 | -
4-methyl-3-oxo-hexanoyl-ACPmalonyl-[acyl-carrier-protein] C-acyltransferase (decarboxylating) | 2-methylbutanoyl-ACP,2-methylbutyryl-ACP + proton + Malonyl-[acyl-carrier protein] → 4-methyl-3-oxo-hexanoyl-ACP + acyl carrier protein + Carbon dioxide | cytoplasm | 2.3.1.41 | OO7_RS10570 and OO7_RS10550 | -
4-methyl-3-oxo-hexanoyl-ACPNADP+ oxidoreductase | 4-methyl-3-oxo-hexanoyl-ACP + proton + Nicotinamide adenine dinucleotide phosphate - reduced ⇌ 4-methyl-3-hydroxy-hexanoyl-ACP + Nicotinamide adenine dinucleotide phosphate | cytoplasm | 1.1.1.100 | OO7_RS15380 or OO7_RS02210 or OO7_RS10560 | -
4-methyl-3-hydroxy-hexanoyl-ACP hydro-lyase | 4-methyl-3-hydroxy-hexanoyl-ACP → 4-methyl-trans-hex-2-enoyl-ACP + Water | cytoplasm | 4.2.1.59 | - | -
4-methyl-trans-hex-2-enoyl-ACPNAD+ oxidoreductase (A-specific) | 4-methyl-trans-hex-2-enoyl-ACP + proton + Nicotinamide adenine dinucleotide - reduced → 4-methyl-hexanoyl-ACP + Nicotinamide adenine dinucleotide | cytoplasm | 1.3.1.9 | OO7_RS08435 | -
4-methyl-hexanoyl-ACPmalonyl-[acyl-carrier-protein] C-acyltransferase (decarboxylating) | 4-methyl-hexanoyl-ACP + proton + Malonyl-[acyl-carrier protein] → 6-methyl-3-oxo-octanoyl-ACP + acyl carrier protein + Carbon dioxide | cytoplasm | 2.3.1.41 | OO7_RS10550 and OO7_RS10570 | -
6-methyl-3-oxo-octanoyl-ACPNADP+ oxidoreductase | 6-methyl-3-oxo-octanoyl-ACP + proton + Nicotinamide adenine dinucleotide phosphate - reduced ⇌ 6-methyl-3-hydroxy-octanoyl-ACP + Nicotinamide adenine dinucleotide phosphate | cytoplasm | 1.1.1.100 | OO7_RS02210 or OO7_RS10560 or OO7_RS15380 | -
6-methyl-3-hydroxy-octanoyl-ACP hydro-lyase | 6-methyl-3-hydroxy-octanoyl-ACP → 6-methyl-trans-oct-2-enoyl-ACP + Water | cytoplasm | 4.2.1.59 | - | -
6-methyl-trans-oct-2-enoyl-ACPNAD+ oxidoreductase (A-specific) | 6-methyl-trans-oct-2-enoyl-ACP + proton + Nicotinamide adenine dinucleotide - reduced → 6-methyl-octanoyl-ACP + Nicotinamide adenine dinucleotide | cytoplasm | 1.3.1.9 | OO7_RS08435 | -
6-methyl-octanoyl-ACPmalonyl-[acyl-carrier-protein] C-acyltransferase (decarboxylating) | 6-methyl-octanoyl-ACP + proton + Malonyl-[acyl-carrier protein] → 8-methyl-3-oxo-decanoyl-ACP + acyl carrier protein + Carbon dioxide | cytoplasm | 2.3.1.41 | OO7_RS10570 and OO7_RS10550 | -
8-methyl-3-oxo-decanoyl-ACPNADP+ oxidoreductase | 8-methyl-3-oxo-decanoyl-ACP + proton + Nicotinamide adenine dinucleotide phosphate - reduced ⇌ 8-methyl-3-hydroxy-decanoyl-ACP + Nicotinamide adenine dinucleotide phosphate | cytoplasm | 1.1.1.100 | OO7_RS10560 or OO7_RS02210 or OO7_RS15380 | -
8-methyl-3-hydroxy-decanoyl-ACP hydro-lyase | 8-methyl-3-hydroxy-decanoyl-ACP → 8-methyl-trans-dec-2-enoyl-ACP + Water | cytoplasm | 4.2.1.59 | - | -
8-methyl-trans-dec-2-enoyl-ACPNAD+ oxidoreductase (A-specific) | 8-methyl-trans-dec-2-enoyl-ACP + proton + Nicotinamide adenine dinucleotide - reduced → 8-methyl-decanoyl-ACP + Nicotinamide adenine dinucleotide | cytoplasm | 1.3.1.9 | OO7_RS08435 | -
8-methyl-decanoyl-ACPmalonyl-[acyl-carrier-protein] C-acyltransferase (decarboxylating) | 8-methyl-decanoyl-ACP + proton + Malonyl-[acyl-carrier protein] → 10-methyl-3-oxo-dodecanoyl-ACP + acyl carrier protein + Carbon dioxide | cytoplasm | 2.3.1.41 | OO7_RS10570 and OO7_RS10550 | -
10-methyl-3-oxo-dodecanoyl-ACPNADP+ oxidoreductase | 10-methyl-3-oxo-dodecanoyl-ACP + proton + Nicotinamide adenine dinucleotide phosphate - reduced ⇌ 10-methyl-3-hydroxy-dodecanoyl-ACP + Nicotinamide adenine dinucleotide phosphate | cytoplasm | 1.1.1.100 | OO7_RS02210 or OO7_RS10560 or OO7_RS15380 | -
10-methyl-3-hydroxy-dodecanoyl-ACP hydro-lyase | 10-methyl-3-hydroxy-dodecanoyl-ACP → 10-methyl-trans-dodec-2-enoyl-ACP + Water | cytoplasm | 4.2.1.59 | - | -
10-methyl-trans-dodec-2-enoyl-ACPNAD+ oxidoreductase (A-specific) | 10-methyl-trans-dodec-2-enoyl-ACP + proton + Nicotinamide adenine dinucleotide - reduced → 10-methyl-dodecanoyl-ACP + Nicotinamide adenine dinucleotide | cytoplasm | 1.3.1.9 | OO7_RS08435 | -
4-methyl-pentanoyl-ACPmalonyl-[acyl-carrier-protein] C-acyltransferase (decarboxylating) | 4-methyl-pentanoyl-ACP + proton + Malonyl-[acyl-carrier protein] → 6-methyl-3-oxo-heptanoyl-ACP + acyl carrier protein + Carbon dioxide | cytoplasm | 2.3.1.41 | OO7_RS10570 and OO7_RS10550 | -
6-methyl-3-oxo-heptanoyl-ACPNADP+ oxidoreductase | 6-methyl-3-oxo-heptanoyl-ACP + proton + Nicotinamide adenine dinucleotide phosphate - reduced ⇌ 6-methyl-3-hydroxy-heptanoyl-ACP + Nicotinamide adenine dinucleotide phosphate | cytoplasm | 1.1.1.100 | OO7_RS02210 or OO7_RS10560 or OO7_RS15380 | -
3-oxoacyl-[acyl-carrier-protein] synthase (n-C6:0) | Butyryl-ACP (n-C4:0ACP) + proton + Malonyl-[acyl-carrier protein] → 3-Oxohexanoyl-[acyl-carrier protein] + acyl carrier protein + Carbon dioxide | cytoplasm | 2.3.1.41 | (OO7_RS10550 and OO7_RS10570) or OO7_RS11560 | -
3-oxoacyl-[acyl-carrier-protein] reductase (n-C6:0) | 3-Oxohexanoyl-[acyl-carrier protein] + proton + Nicotinamide adenine dinucleotide phosphate - reduced ⇌ (R)-3-Hydroxyhexanoyl-[acyl-carrier protein] + Nicotinamide adenine dinucleotide phosphate | cytoplasm | 1.1.1.100 | OO7_RS10560 or OO7_RS02210 or OO7_RS15380 | -
3-hydroxyacyl-[acyl-carrier-protein] dehydratase (n-C6:0) | (R)-3-Hydroxyhexanoyl-[acyl-carrier protein] → Water + trans-Hex-2-enoyl-[acyl-carrier protein] | cytoplasm | 4.2.1.59 | - | -
enoyl-[acyl-carrier-protein] reductase (NADH) (n-C6:0) | proton + Nicotinamide adenine dinucleotide - reduced + trans-Hex-2-enoyl-[acyl-carrier protein] → Hexanoyl-ACP (n-C6:0ACP) + Nicotinamide adenine dinucleotide | cytoplasm | 1.3.1.9 | OO7_RS08435 | -
3-oxoacyl-[acyl-carrier-protein] synthase (n-C8:0) | proton + Hexanoyl-ACP (n-C6:0ACP) + Malonyl-[acyl-carrier protein] → 3-Oxooctanoyl-[acyl-carrier protein] + acyl carrier protein + Carbon dioxide | cytoplasm | 2.3.1.41 | (OO7_RS10550 and OO7_RS10570) or OO7_RS11560 | -
3-oxoacyl-[acyl-carrier-protein] reductase (n-C8:0) | 3-Oxooctanoyl-[acyl-carrier protein] + proton + Nicotinamide adenine dinucleotide phosphate - reduced ⇌ (R)-3-Hydroxyoctanoyl-[acyl-carrier protein] + Nicotinamide adenine dinucleotide phosphate | cytoplasm | 1.1.1.100 | OO7_RS15380 or OO7_RS10560 or OO7_RS02210 | -
3-hydroxyacyl-[acyl-carrier-protein] dehydratase (n-C8:0) | (R)-3-Hydroxyoctanoyl-[acyl-carrier protein] → Water + trans-Oct-2-enoyl-[acyl-carrier protein] | cytoplasm | 4.2.1.59 | - | -
enoyl-[acyl-carrier-protein] reductase (NADH) (n-C8:0) | proton + Nicotinamide adenine dinucleotide - reduced + trans-Oct-2-enoyl-[acyl-carrier protein] → Nicotinamide adenine dinucleotide + Octanoyl-ACP (n-C8:0ACP) | cytoplasm | 1.3.1.9 | OO7_RS08435 | -
6-methyl-heptanoyl-ACPmalonyl-[acyl-carrier-protein] C-acyltransferase (decarboxylating) | 6-methyl-heptanoyl-ACP + proton + Malonyl-[acyl-carrier protein] → 8-methyl-3-oxo-nonanoyl-ACP + acyl carrier protein + Carbon dioxide | cytoplasm | 2.3.1.41 | OO7_RS10550 and OO7_RS10570 | -
8-methyl-3-oxo-nonanoyl-ACPNADP+ oxidoreductase | 8-methyl-3-oxo-nonanoyl-ACP + proton + Nicotinamide adenine dinucleotide phosphate - reduced ⇌ 8-methyl-3-hydroxy-nonanoyl-ACP + Nicotinamide adenine dinucleotide phosphate | cytoplasm | 1.1.1.100 | OO7_RS15380 or OO7_RS02210 or OO7_RS10560 | -
8-methyl-nonanoyl-ACPmalonyl-[acyl-carrier-protein] C-acyltransferase (decarboxylating) | 8-methyl-nonanoyl-ACP + proton + Malonyl-[acyl-carrier protein] → 10-methyl-3-oxo-undecanoyl-ACP + acyl carrier protein + Carbon dioxide | cytoplasm | 2.3.1.41 | OO7_RS10570 and OO7_RS10550 | -
10-methyl-3-oxo-undecanoyl-ACPNADP+ oxidoreductase | 10-methyl-3-oxo-undecanoyl-ACP + proton + Nicotinamide adenine dinucleotide phosphate - reduced ⇌ 10-methyl-3-hydroxy-undecanoyl-ACP + Nicotinamide adenine dinucleotide phosphate | cytoplasm | 1.1.1.100 | OO7_RS10560 or OO7_RS02210 or OO7_RS15380 | -
beta-ketoacyl-ACP synthase | Acetyl-ACP + proton + Malonyl-[acyl-carrier protein] → acyl carrier protein + Acetoacetyl-ACP + Carbon dioxide | cytoplasm | 2.3.1.41 | (OO7_RS10570 and OO7_RS10550) or OO7_RS11560 | -
3-oxoacyl-[acyl-carrier-protein] reductase (n-C4:0) | Acetoacetyl-ACP + proton + Nicotinamide adenine dinucleotide phosphate - reduced ⇌ (3R)-3-Hydroxyacyl-[acyl-carrier protein] + Nicotinamide adenine dinucleotide phosphate | cytoplasm | 1.1.1.100 | OO7_RS10560 or OO7_RS02210 or OO7_RS15380 | -
3-hydroxyacyl-[acyl-carrier-protein] dehydratase (n-C4:0) | (3R)-3-Hydroxyacyl-[acyl-carrier protein] → But-2-enoyl-[acyl-carrier protein] + Water | cytoplasm | 4.2.1.59 | - | -
enoyl-[acyl-carrier-protein] reductase (NADH) (n-C4:0) | But-2-enoyl-[acyl-carrier protein] + proton + Nicotinamide adenine dinucleotide - reduced → Butyryl-ACP (n-C4:0ACP) + Nicotinamide adenine dinucleotide | cytoplasm | 1.3.1.9 | OO7_RS08435 | -
12-methyl-trans-tridec-2-enoyl-ACPNAD+ oxidoreductase (A-specific) | 12-methyl-trans-tridec-2-enoyl-ACP + proton + Nicotinamide adenine dinucleotide - reduced → 12-methyl-tridecanoyl-ACP + Nicotinamide adenine dinucleotide | cytoplasm | 1.3.1.9 | OO7_RS08435 | -
14-methyl-trans-pentadec-2-enoyl-ACPNAD+ oxidoreductase (A-specific) | 14-methyl-trans-pentadec-2-enoyl-ACP + proton + Nicotinamide adenine dinucleotide - reduced → 14-methyl-pentadecanoyl-ACP + Nicotinamide adenine dinucleotide | cytoplasm | 1.3.1.9 | OO7_RS08435 | -
enoyl-[acyl-carrier-protein] reductase (NADH) (n-C16:0) | proton + Nicotinamide adenine dinucleotide - reduced + trans-Hexadec-2-enoyl-[acyl-carrier protein] → Nicotinamide adenine dinucleotide + Palmitoyl-ACP (n-C16:0ACP) | cytoplasm | 1.3.1.9 | OO7_RS08435 | -
4-methyl-trans-pent-2-enoyl-ACPNAD+ oxidoreductase (A-specific) | 4-methyl-trans-pent-2-enoyl-ACP + proton + Nicotinamide adenine dinucleotide - reduced → 4-methyl-pentanoyl-ACP + Nicotinamide adenine dinucleotide | cytoplasm | 1.3.1.9 | OO7_RS08435 | -
6-methyl-trans-hept-2-enoyl-ACPNAD+ oxidoreductase (A-specific) | 6-methyl-trans-hept-2-enoyl-ACP + proton + Nicotinamide adenine dinucleotide - reduced → 6-methyl-heptanoyl-ACP + Nicotinamide adenine dinucleotide | cytoplasm | 1.3.1.9 | OO7_RS08435 | -
8-methyl-trans-non-2-enoyl-ACPNAD+ oxidoreductase (A-specific) | 8-methyl-trans-non-2-enoyl-ACP + proton + Nicotinamide adenine dinucleotide - reduced → 8-methyl-nonanoyl-ACP + Nicotinamide adenine dinucleotide | cytoplasm | 1.3.1.9 | OO7_RS08435 | -
3-hydroxyacyl-CoA dehydratase (3-hydroxyisobutyryl-CoA) | 2-Methylprop-2-enoyl-CoA + Water → (S)-3-Hydroxyisobutyryl-CoA | cytoplasm | 4.2.1.17 | OO7_RS11635 or OO7_RS15435 | -
2-Methylprop-2-enoyl-CoA (2-Methylbut-2-enoyl-CoA) | 2-methylcrotonoyl-CoA(4-) + Water ⇌ (2S,3S)-3-hydroxy-2-methylbutanoyl-CoA(4-) | cytoplasm | 4.2.1.17 | OO7_RS15435 or OO7_RS11635 | -
3-hydroxyacyl-CoA dehydrogenase (2-Methylacetoacetyl-CoA) | (2S,3S)-3-hydroxy-2-methylbutanoyl-CoA(4-) + Nicotinamide adenine dinucleotide ⇌ 2-methylacetoacetyl-CoA(4-) + proton + Nicotinamide adenine dinucleotide - reduced | cytoplasm | 1.1.1.35 | unknown gene and (OO7_RS15435 or OO7_RS11635) | -
Fatty-Acid- Coenzyme A Ligase (Tetradecanoate) | ATP + Coenzyme A + tetradecanoate (n-C14:0) → AMP + Diphosphate + Tetradecanoyl-CoA (n-C14:0CoA) | cytoplasm | 6.2.1.3 | OO7_RS08965 or OO7_RS13220 or OO7_RS13100 | -
C160 Fatty Acid Activation | ATP + Coenzyme A + Hexadecanoate (n-C16:0) → AMP + Palmitoyl-CoA (n-C16:0CoA) + Diphosphate | cytoplasm | 6.2.1.3 | OO7_RS13100 or OO7_RS13220 or OO7_RS08965 | -
Fatty-Acid- Coenzyme A Ligase (Hexadecenoate) | ATP + Coenzyme A + Hexadecenoate (n-C16:1) ⇌ AMP + Hexadecenoyl-CoA (n-C16:1CoA) + Diphosphate | cytoplasm | - | OO7_RS13100 or OO7_RS08965 or OO7_RS13220 | -
C180 Fatty Acid Activation | ATP + Coenzyme A + octadecanoate (n-C18:0) → AMP + Diphosphate + Stearoyl-CoA (n-C18:0CoA) | cytoplasm | 6.2.1.3 | OO7_RS13220 or OO7_RS08965 or OO7_RS13100 | -
C181 Fatty Acid Activation | ATP + Coenzyme A + octadecenoate (n-C18:1) → AMP + Octadecenoyl-CoA (n-C18:1CoA) + Diphosphate | cytoplasm | 6.2.1.3 | OO7_RS13100 or OO7_RS08965 or OO7_RS13220 | -
fatty-acid--CoA ligase (ANTEISO15) | ATP + Coenzyme A + Fatty acid (Anteiso-C15:0) ⇌ fa4coa,Anteiso-C15:0 CoA Anteisopentadecanoyl-CoA + AMP + Diphosphate | cytoplasm | 6.2.1.3 | OO7_RS08965 or OO7_RS13220 or OO7_RS13100 | -
fatty-acid--CoA ligase (ANTEISO17) | ATP + Coenzyme A + Fatty acid (Anteiso-C17:0) ⇌ fa12coa,Anteiso-C17:0 CoA Anteisoheptadecanoyl-CoA + AMP + Diphosphate | cytoplasm | 6.2.1.3 | OO7_RS13100 or OO7_RS08965 or OO7_RS13220 | -
fatty-acid--CoA ligase (ISO14) | ATP + Coenzyme A + Fatty acid (Iso-C14:0) ⇌ AMP + fa1coa,Iso-C14:0 CoA Isotetradecanoyl-CoA + Diphosphate | cytoplasm | 6.2.1.3 | OO7_RS13100 or OO7_RS08965 or OO7_RS13220 | -
fatty-acid--CoA ligase (ISO15) | ATP + Coenzyme A + Fatty acid (Iso-C15:0) ⇌ AMP + fa3coa,Iso-C15:0 CoA Isopentadecanoyl-CoA + Diphosphate | cytoplasm | 6.2.1.3 | OO7_RS13220 or OO7_RS08965 or OO7_RS13100 | -
fatty-acid--CoA ligase (ISO16) | ATP + Coenzyme A + Fatty acid (iso-C16:0) ⇌ AMP + fa6coa,Iso-C16:0 CoA Isohexadecanoyl-CoA + Diphosphate | cytoplasm | 6.2.1.3 | OO7_RS13220 or OO7_RS08965 or OO7_RS13100 | -
fatty-acid--CoA ligase (ISO17) | ATP + Coenzyme A + Fatty acid (Iso-C17:0) ⇌ AMP + fa11coa, Iso-C17:0 CoA Isoheptadecanoyl-CoA + Diphosphate | cytoplasm | 6.2.1.3 | OO7_RS13100 or OO7_RS13220 or OO7_RS08965 | -
3-hydroxyacyl-CoA dehydrogenase (acetoacetyl-CoA) | Acetoacetyl-CoA + proton + Nicotinamide adenine dinucleotide - reduced ⇌ (S)-3-hydroxybutanoyl-CoA(4-) + Nicotinamide adenine dinucleotide | cytoplasm | 1.1.1.35 | (OO7_RS11635 or OO7_RS15435) and unknown gene | -
3-hydroxyacyl-CoA dehydratase (3-hydroxybutanoyl-CoA) | (S)-3-hydroxybutanoyl-CoA(4-) ⇌ crotonoyl-CoA(4-) + Water | cytoplasm | 4.2.1.17 | OO7_RS11635 or OO7_RS15435 | -
3-hydroxyacyl-CoA dehydrogenase (3-oxohexanoyl-CoA) | 3-Oxohexanoyl-CoA + proton + Nicotinamide adenine dinucleotide - reduced ⇌ (S)-3-Hydroxyhexanoyl-CoA + Nicotinamide adenine dinucleotide | cytoplasm | 1.1.1.35 | (OO7_RS15435 or OO7_RS11635) and unknown gene | -
3-hydroxyacyl-CoA dehydrogenase (3-oxooctanoyl-CoA) | 3-Oxooctanoyl-CoA + proton + Nicotinamide adenine dinucleotide - reduced ⇌ (S)-3-Hydroxyoctanoyl-CoA + Nicotinamide adenine dinucleotide | cytoplasm | 1.1.1.35 | (OO7_RS15435 or OO7_RS11635) and unknown gene | -
3-hydroxyacyl-CoA dehydratase (3-hydroxyoctanoyl-CoA) | (S)-3-Hydroxyoctanoyl-CoA ⇌ Water + trans-Oct-2-enoyl-CoA | cytoplasm | 4.2.1.17 | OO7_RS11635 or OO7_RS15435 | -
acyl-CoA dehydrogenase (octanoyl-CoA), reversed | proton + Nicotinamide adenine dinucleotide - reduced + trans-Oct-2-enoyl-CoA → Nicotinamide adenine dinucleotide + Octanoyl-CoA (n-C8:0CoA) | cytoplasm | 1.3.8.7, 1.3.8.8 | OO7_RS05370 | -
3-hydroxyacyl-CoA dehydrogenase (3-oxodecanoyl-CoA) | 3-Oxodecanoyl-CoA + proton + Nicotinamide adenine dinucleotide - reduced ⇌ (S)-3-Hydroxydecanoyl-CoA + Nicotinamide adenine dinucleotide | cytoplasm | 1.1.1.35 | (OO7_RS11635 or OO7_RS15435) and unknown gene | -
3-hydroxyacyl-CoA dehydratase (3-hydroxydecanoyl-CoA) | (S)-3-Hydroxydecanoyl-CoA ⇌ trans-Dec-2-enoyl-CoA + Water | cytoplasm | 4.2.1.17 | OO7_RS15435 or OO7_RS11635 | -
acyl-CoA dehydrogenase (decanoyl-CoA), reversed | trans-Dec-2-enoyl-CoA + proton + Nicotinamide adenine dinucleotide - reduced → Decanoyl-CoA (n-C10:0CoA) + Nicotinamide adenine dinucleotide | cytoplasm | 1.3.8.7, 1.3.8.8 | OO7_RS05370 | -
3-hydroxyacyl-CoA dehydrogenase (3-oxododecanoyl-CoA) | 3-Oxododecanoyl-CoA + proton + Nicotinamide adenine dinucleotide - reduced ⇌ (S)-3-Hydroxydodecanoyl-CoA + Nicotinamide adenine dinucleotide | cytoplasm | 1.1.1.35 | (OO7_RS11635 or OO7_RS15435) and unknown gene | -
3-hydroxyacyl-CoA dehydratase (3-hydroxydodecanoyl-CoA) | (S)-3-Hydroxydodecanoyl-CoA ⇌ trans-Dodec-2-enoyl-CoA + Water | cytoplasm | 4.2.1.17 | OO7_RS11635 or OO7_RS15435 | -
acyl-CoA dehydrogenase (dodecanoyl-CoA), reversed | trans-Dodec-2-enoyl-CoA + proton + Nicotinamide adenine dinucleotide - reduced → Dodecanoyl-CoA (n-C12:0CoA) + Nicotinamide adenine dinucleotide | cytoplasm | 1.3.8.7, 1.3.8.8 | OO7_RS05370 | -
3-hydroxyacyl-CoA dehydrogenase (3-oxotetradecanoyl-CoA) | 3-Oxotetradecanoyl-CoA + proton + Nicotinamide adenine dinucleotide - reduced ⇌ (S)-3-Hydroxytetradecanoyl-CoA + Nicotinamide adenine dinucleotide | cytoplasm | 1.1.1.35 | unknown gene and (OO7_RS11635 or OO7_RS15435) | -
3-hydroxyacyl-CoA dehydratase (3-hydroxytetradecanoyl-CoA) | (S)-3-Hydroxytetradecanoyl-CoA ⇌ Water + trans-Tetradec-2-enoyl-CoA | cytoplasm | 4.2.1.17 | OO7_RS11635 or OO7_RS15435 | -
acyl-CoA dehydrogenase (tetradecanoyl-CoA), reversed | proton + Nicotinamide adenine dinucleotide - reduced + trans-Tetradec-2-enoyl-CoA → Nicotinamide adenine dinucleotide + Tetradecanoyl-CoA (n-C14:0CoA) | cytoplasm | 1.3.8.7, 1.3.8.8 | OO7_RS05370 | -
3-hydroxyacyl-CoA dehydrogenase (3-oxohexadecanoyl-CoA) | 3-oxopalmitoyl-CoA(4-) + proton + Nicotinamide adenine dinucleotide - reduced ⇌ (S)-3-Hydroxyhexadecanoyl-CoA + Nicotinamide adenine dinucleotide | cytoplasm | 1.1.1.35 | (OO7_RS11635 or OO7_RS15435) and unknown gene | -
3-hydroxyacyl-CoA dehydratase (3-hydroxyhexadecanoyl-CoA) | (S)-3-Hydroxyhexadecanoyl-CoA ⇌ Water + trans-Hexadec-2-enoyl-CoA | cytoplasm | 4.2.1.17 | OO7_RS15435 or OO7_RS11635 | -
acyl-CoA dehydrogenase (hexadecanoyl-CoA), irreversible | proton + trans-Hexadec-2-enoyl-CoA + Nicotinamide adenine dinucleotide - reduced → Nicotinamide adenine dinucleotide + Palmitoyl-CoA (n-C16:0CoA) | cytoplasm | 1.3.8.7, 1.3.8.8 | OO7_RS05370 | -
3-hydroxyadipyl-CoA dehydrogenase (NADH) | (3S)-3-Hydroxyadipyl-CoA + Nicotinamide adenine dinucleotide → proton + Nicotinamide adenine dinucleotide - reduced + 3-Oxoadipyl-CoA | cytoplasm | 1.1.1.35 | unknown gene and (OO7_RS11635 or OO7_RS15435) | -

Genes: OO7_RS15380, OO7_RS10560, OO7_RS02210, OO7_RS10550, OO7_RS10570, OO7_RS11560, OO7_RS05370, OO7_RS08435, OO7_RS11635, OO7_RS15435, OO7_RS08965, OO7_RS13220, OO7_RS13100